Regulon: Tp2g14790 targets
Species: Thellungiella parvula
Database: PlantRegMap
Method: promoter scan with the factor's binding motif, no further support

Genes with the motif in their promoter (189):
Tp1g00680, Tp1g02760, Tp1g04370, Tp1g04410, Tp1g06380, Tp1g07070, Tp1g07100, Tp1g08170, Tp1g12020, Tp1g12120, Tp1g12740, Tp1g13320, Tp1g14490, Tp1g14560, Tp1g14960, Tp1g18220, Tp1g19800, Tp1g24650, Tp1g27820, Tp1g27970, Tp1g28570, Tp1g33080, Tp1g34380, Tp1g35100, Tp1g36890,
Tp1g38470, Tp1g38950, Tp1g41840, Tp2g00660, Tp2g05870, Tp2g06540, Tp2g07560, Tp2g08390, Tp2g08400, Tp2g08560, Tp2g10580, Tp2g12640, Tp2g16080, Tp2g16110, Tp2g19400, Tp2g20850, Tp2g21700, Tp2g22670, Tp2g23390, Tp2g24600, Tp2g24610, Tp2g26670, Tp2g26730, Tp2g27610, Tp3g00280,
Tp3g00820, Tp3g00830, Tp3g03430, Tp3g04350, Tp3g05220, Tp3g05340, Tp3g05460, Tp3g07380, Tp3g08190, Tp3g08200, Tp3g09540, Tp3g11390, Tp3g11660, Tp3g12910, Tp3g15840, Tp3g18560, Tp3g19700, Tp3g20580, Tp3g20760, Tp3g21850, Tp3g23430, Tp3g23440, Tp3g23640, Tp3g28610, Tp3g33040,
Tp3g33460, Tp4g00520, Tp4g02930, Tp4g03100, Tp4g06200, Tp4g07340, Tp4g14130, Tp4g14140, Tp4g14490, Tp4g14500, Tp4g14920, Tp4g15380, Tp4g16530, Tp4g19940, Tp4g21020, Tp4g21230, Tp4g21260, Tp4g21430, Tp4g22120, Tp4g24050, Tp4g25860, Tp4g26130, Tp4g27040, Tp4g27890, Tp4g28580,
Tp4g28930, Tp4g29890, Tp4g30030, Tp5g00200, Tp5g01730, Tp5g02920, Tp5g03450, Tp5g03730, Tp5g06080, Tp5g09020, Tp5g10550, Tp5g13990, Tp5g14540, Tp5g15180, Tp5g15240, Tp5g15560, Tp5g15610, Tp5g16420, Tp5g19870, Tp5g22620, Tp5g23840, Tp5g26710, Tp5g26970, Tp5g28270, Tp5g28830,
Tp5g28960, Tp5g29390, Tp5g29930, Tp5g30920, Tp5g31650, Tp5g33110, Tp5g35070, Tp5g35230, Tp5g35690, Tp5g35980, Tp6g03130, Tp6g04620, Tp6g06240, Tp6g07440, Tp6g10380, Tp6g11640, Tp6g12970, Tp6g14630, Tp6g15450, Tp6g15460, Tp6g16390, Tp6g16670, Tp6g18160, Tp6g20500, Tp6g23450,
Tp6g24790, Tp6g29510, Tp6g30260, Tp6g33040, Tp6g33100, Tp6g33110, Tp6g34430, Tp6g34490, Tp6g36990, Tp6g37210, Tp6g37490, Tp6g38330, Tp6g40020, Tp6g40800, Tp6g41010, Tp6g41090, Tp7g01740, Tp7g07100, Tp7g09010, Tp7g11130, Tp7g13310, Tp7g14540, Tp7g14760, Tp7g16170, Tp7g17750,
Tp7g21130, Tp7g22380, Tp7g23900, Tp7g24870, Tp7g26600, Tp7g29180, Tp7g29790, Tp7g30370, Tp7g31290, Tp7g33980, Tp7g34040, Tp7g34350, Tp7g34360, Tp7g35070
